Small cell lung cancer
Organism: Equus caballus. WikiPathways WP4658.
This pathway was inferred from Homo sapiens pathway WP4658.gpml (WP4658_r142502) with a 95.0% conversion rate.
Classified as: lung cancer; signaling pathway; lung small cell carcinoma; cancer; cancer pathway; small cell lung carcinoma pathway

Small cell lung carcinoma (SCLC) is a highly malignant cancer of the lung.

Genes altered in small cell lung carcinoma:
1. TP53 is mutated in 70-90% of SCLCs. 
2. RB1 is inactivated in most SCLCs. 
3. PTEN is mutated in 2-10% of SCLCs. 
4. MYC amplifications and amplification of MYC family members is found in 30% of SCLCs. 
5. FHIT protein expression is lost due to loss of heterozygocity (LOH) on chromosome arm 3p found in more than 80% of SCLCs. 

This description was adapted from Wikipedia. 
Phosphorylation sites were added based on information from [PhosphoSitePlus (R)](https://www.phosphosite.org].

How the pathway is wired:
- Neuroendochrine endothelial cells -> Primary small cell carcinoma
- Primary small cell carcinoma -> Metastatic cell carcinoma
- (LAMA1, COL4A4, LAMA2, LAMA5, LAMB1, LAMC3, LAMB2, LAMA3, COL4A2, LAMA4, LAMB3, COL4A5, COL4A6, LAMC1, FN1, LAMC2, COL4A1, COL4A3, LAMB4) binds (ITGB1, ITGA6, ITGA2, ITGA2B, ITGA3, FAM171B (ITGAV))
- (ITGB1, ITGA6, ITGA2, ITGA2B, ITGA3, FAM171B (ITGAV)) -> PTK2
- PTK2 -> PIK3R1:PIK3R3:PIK3R2:PIK3CA:PIK3CB:PIK3CD complex
- PIK3R1:PIK3R3:PIK3R2:PIK3CA:PIK3CB:PIK3CD complex -> PIP3
- PIP3 -> AKT2:AKT1:AKT3 complex
- AKT2:AKT1:AKT3 complex -> IKBKG:IKBKB {P at Ser181}:CHUK complex
- FHIT -> CASP8 (PMID 17328863)
- CASP8 -> BID
- BID -> CYCS [mitochondria]
- CYCS [mitochondria] -> CYCS (catalysed by BAX [mitochondria]; dashed line)
- (Venetoclax, Oblimersen, Obatoclax) -| BCL2 {+}
- BCL2 {+} -| BAX [mitochondria]
- CYCS:APAF1 complex -> CASP9
- CASP9 -> CASP3
- CASP3 -> Inhibition of apoptosis (dashed line)
- PTEN -| PIP3
- Rimiducid -> CASP9
- NFKB1:RELA:NFKBIA:NFKBIB complex -> (NFKBIA {P at Ser36, P at Ser32}, NFKBIB) + NFKB1:RELA complex (catalysed by IKBKG:IKBKB {P at Ser181}:CHUK complex)
- (NFKBIA {P at Ser36, P at Ser32}, NFKBIB) -> [Ubiquitin-mediated proteolysis] (dashed line)
- Retinoic acid binds RXRA:RARB:RXRB:RXRG complex
- RXRA:RARB:RXRB:RXRG complex => Interrupted control of cell growth, leading to tumor progression [nucleus] (dashed line)
- MYC {+}:MAX complex -| ZBTB17 [nucleus]
- MYC {+}:MAX complex drives transcription or translation of CCND1 [nucleus]
- MYC {+}:MAX complex drives transcription or translation of (CKS1B, CKS2)
- ZBTB17 [nucleus] drives transcription or translation of CDKN2B [nucleus]
- CDKN2B [nucleus] -| CDK6:CDK4:CCND1 complex
- CDK6:CDK4:CCND1 complex -> RB1 {P at Ser249} [nucleus] (dashed line)
- RB1 {P at Ser249} [nucleus] is linked to E2F1:E2F2:E2F3 complex
- E2F1:E2F2:E2F3 complex -> G1/S progression [nucleus] (dashed line)
- (CKS1B, CKS2) -> SKP1 [nucleus]
- SKP1 [nucleus] -| CDKN1C:CDKN1B complex
- CDKN1C:CDKN1B complex -| CDK2 [nucleus]
- NFKB1:RELA complex drives transcription or translation of (BIRC2, BIRC3 (BIRC2), BIRC7, BIRC8, BCL2L1, TRAF2, TRAF3, TRAF4, TRAF5, TRAF6, TRAF1)
- NFKB1:RELA complex drives transcription or translation of (PTGS2, NOS2)
- NFKB1:RELA complex drives transcription or translation of CCND1 [nucleus]
- (BIRC2, BIRC3 (BIRC2), BIRC7, BIRC8, BCL2L1, TRAF2, TRAF3, TRAF4, TRAF5, TRAF6, TRAF1) -> Resistance to apoptotic signals [nucleus] (dashed line)
- (PTGS2, NOS2) -> Angiogenesis [nucleus] (dashed line)
- CCND1 [nucleus] -> Proliferation [nucleus] (dashed line)
- DNA damage [nucleus] -> TP53 [nucleus]
- TP53 [nucleus] drives transcription or translation of (CDKN1A, BAX, DDB2, POLK, BAK1, GADD45G, GADD45A, GADD45B)
- (CDKN1A, BAX, DDB2, POLK, BAK1, GADD45G, GADD45A, GADD45B) -> Uncontrolled proliferation Increased survival Genomic instability [nucleus] (dashed line)
- CCNE1:CCNE2:CDK2 complex -> RB1 {P at Ser249} [nucleus]

Members (94): RXRA, CKS1B, MYC, CASP8, FHIT, BID, RARB, RXRB, RXRG, TP53, CDKN1A, BAX, DDB2, POLK, BAK1, GADD45G, GADD45A, GADD45B, BCL2, CYCS, APAF1, CASP3, CASP9, CCNE1, CCNE2, CDK2, CDK6, RB1, CDK4, CCND1, E2F1, E2F2, E2F3, SKP1, CDKN1C, CDKN1B, CKS2, MAX, CDKN2B, ZBTB17, LAMA1, COL4A4, LAMA2, LAMA5, LAMB1, LAMC3, LAMB2, LAMA3, COL4A2, LAMA4, LAMB3, COL4A5, COL4A6, LAMC1, FN1, LAMC2, COL4A1, COL4A3, LAMB4, ITGB1, ITGA6, ITGA2, ITGA2B, ITGA3, ITGAV, PIK3R1, PTK2, PIK3R3, PTEN, AKT2, PIK3R2, PIK3CA, AKT1, PIK3CB, AKT3, PIK3CD, IKBKG, IKBKB, CHUK, NFKB1, RELA, NFKBIA, NFKBIB, BIRC2, BIRC7, BCL2L1, TRAF2, TRAF3, TRAF4, TRAF5, TRAF6, TRAF1, PTGS2, NOS2

Compounds: Rimiducid, Venetoclax, Retinoic acid, PIP3, Oblimersen, Obatoclax

Linked pathways: Cell cycle; p53 signaling pathway; Ubiquitin-mediated proteolysis
Notes on components:
- CCNE1: CCNE1; cyclin E
- CCNE2: CCNE2; cyclin E
- CDK2: CDK2; cyclin-dependent kinase 2 [EC:2.7.1.-]
- CDK6: CDK6; cyclin-dependent kinase 6 [EC:2.7.1.-]
- CDK4: CDK4; cyclin-dependent kinase 4 [EC:2.7.1.-]
- CCND1: CCND3; cyclin D3
- E2F1: E2F1; E2F transcription factor 1
- E2F2: E2F2; E2F transcription factor 2
- E2F3: E2F3; E2F transcription factor 3
- CDKN1C: CDKN1A; cyclin-dependent kinase inhibitor 1A (p21 Cip1)
- CDKN1B: CDKN1A; cyclin-dependent kinase inhibitor 1A (p21 Cip1)
- PTK2: PTK2; PTK2 protein tyrosine kinase 2 [EC:2.7.1.112
References:
- KEGG small cell lung cancer https://www.kegg.jp/dbget-bin/www_bget?pathway+map05222. KEGG Pathway map05222
- Hornbeck PV et al. (2015) PhosphoSitePlus, 2014: mutations, PTMs and recalibrations. Nucleic Acids Res. PMID 25514926
- Deng WG et al. (2007) Induction of apoptosis by tumor suppressor FHIT via death receptor signaling pathway in human lung cancer cells. Biochem Biophys Res Commun. PMID 17328863